# Biosynthesis of various siderophores - Arsenophonus apicola ArsBeeUS
KEGG pathway aet00975
Organism: Arsenophonus apicola ArsBeeUS (Prokaryotes > Bacteria > Enterobacteria > Arsenophonus)
Genes are placed on KEGG's reference pathway by orthology. The organism may not use every step.
Only part of this genome's gene assignments is listed here.
Class: Metabolism > Biosynthesis of other secondary metabolites

## Reactions
- Links L-2,4-Diaminobutanoate and 1,3-Diaminopropane. L-2,4-Diaminobutanoate <=> 1,3-Diaminopropane + CO2 (R07650, EC 4.1.1.86). Catalysed by L-2,4-diaminobutyrate decarboxylase: LDL57_13580.
- Cadaverine + FADH2 + Oxygen <=> N-Hydroxycadaverine + FAD + H2O (R13598, EC 1.14.13.-). Catalysed by putrescine/cadaverine/1,3-diaminopropane N-hydroxylase: LDL57_13575.
